Pathway: Huntington disease - Phascolarctos cinereus (koala)
KEGG pathway pcw05016
Organism: Phascolarctos cinereus (koala) (Eukaryotes > Animals > Mammals > other Metatheria)
Genes are placed on KEGG's reference pathway by orthology. The organism may not use every step.
Class: Human Diseases > Neurodegenerative disease

Interactions and regulation (reference wiring, genes placed by orthology)
* Key: -> activation, -| inhibition, => induced expression, =| repressed expression, --- binding, -+- dissociation, ..> indirect effect, -/- lost interaction, ... state change.
* HTT -/- REST
* the complex of REST + RCOR1 + SIN3A + HDAC1/HDAC2 =| BDNF
* HTT -/- the complex of CLTA group (CLTA, CLTB, CLTC, CLTCL1) + AP2A2 group (AP2A2, AP2A1, AP2B1, AP2M1, AP2S1) + HIP1
* HTT -> MAPK10/MAPK8/MAPK9
* MAPK10/MAPK8/MAPK9 -| KIF5C group (KIF5C, KIF5A, KIF5B, KLC2, KLC1, KLC4, KLC3) (phosphorylation)
* HTT -/- HIP1
* the complex of HIP1 + IFT57 + CASP8 -> CASP3
* the complex of CREB1 group (CREB1, CREB3L3, CREB3, CREB3L4, CREB3L2, CREB3L1, CREB5) + HTT + TAF4B/TAF4 -/- PPARGC1A
* PPARGC1A -/- TFAM; NRF1; SOD1; SOD2; GPX3 group (GPX3, GPX7, GPX8, GPX1, GPX2)
* HTT -| STX1A
* STX1A -| CACNA1B
* the complex of HTT + TP53 => BAX; BBC3
* L-Glutamate -> GRM5; GRIN1/GRIN2B; GRIA1 group (GRIA1, GRIA2, GRIA3, GRIA4)
* GRM5 -> GNAQ
* GNAQ -> PLCB3 group (PLCB3, PLCB1, PLCB4, PLCB2)
* PLCB3 group -> D-myo-Inositol 1,4,5-trisphosphate
* D-myo-Inositol 1,4,5-trisphosphate -> ITPR1
* DLG4 -> GRIN1/GRIN2B
* Calcium cation -> TGM2
* HTT -> ITPR1
* HTT -| SDHA/SDHB/SDHC; UQCRFS1 group (UQCRFS1, CYTB, CYC1, UQCRC1, UQCRC2, UQCRH, UQCRB, UQCRQ, UQCR10, UQCR11, 110201223 [QCR9])
* HTT -| KCNJ10 (indirect effect)
* the complex of ERN1 + TRAF2 -> MAP3K5
* MAP3K5 -> MAP2K7
* MAP2K7 -> MAPK10/MAPK8/MAPK9 (phosphorylation)
* HTT -> MAP3K10
* HTT -| the complex of PSMA6 group (PSMA6, PSMA2, PSMA4, PSMA8, PSMA7, PSMA5, PSMA1, PSMA3, PSMB6, PSMB7, PSMB3, PSMB2, PSMB5, PSMB1, PSMB4) + PSMC2 group (PSMC2, PSMC1, PSMC4, PSMC6, PSMC3, PSMC5, PSMD2, PSMD1, PSMD3, PSMD9, PSMD12, PSMD11, PSMD6, PSMD7, PSMD13, PSMD14, PSMD8, ADRM1, SEM1)
* MAP3K10 -> MAP2K7 (phosphorylation)
* CYCS group (CYCS, 110203137 [CYC], 110218003 [CYC], 110218411 [CYC]) -> CASP9
* CASP9 -> CASP3
* APAF1 -> CASP9
* MTOR -| the complex of ULK1/ULK2 + ATG13 + RB1CC1 + ATG101 (phosphorylation)
* AMBRA1 -> BECN1 (phosphorylation)
* HTT -| BECN1
* ATG2A/ATG2B --- WIPI1/WIPI2
* RB1CC1 -> the complex of BECN1 + PIK3R4 + NRBF2 + PIK3C3 + ATG14 (phosphorylation)
* the complex of BECN1 + PIK3R4 + NRBF2 + PIK3C3 + ATG14 -> 1-Phosphatidyl-1D-myo-inositol 3-phosphate
* 1-Phosphatidyl-1D-myo-inositol 3-phosphate -> WIPI1/WIPI2

Genes
* SDHA (110207921): succinate dehydrogenase [ubiquinone] flavoprotein subunit, mitochondrial isoform X1 [K00234; EC 1.3.5.1]
* SDHB (110198439): succinate dehydrogenase [ubiquinone] iron-sulfur subunit, mitochondrial [K00235; EC 1.3.5.1]
* SDHC (110197971): succinate dehydrogenase cytochrome b560 subunit, mitochondrial isoform X1 [K00236]
* UQCRFS1 (110207439): ubiquinol-cytochrome c reductase iron-sulfur subunit [K00411; EC 7.1.1.8]
* CYTB (4108299): cytochrome b [K00412]
* CYC1 (110214368): ubiquinol-cytochrome c reductase cytochrome c1 subunit [K00413]
* UQCRC1 (110217023): ubiquinol-cytochrome c reductase core subunit 1 [K00414]
* UQCRC2 (110193476): ubiquinol-cytochrome c reductase core subunit 2 [K00415]
* UQCRH (110209299): ubiquinol-cytochrome c reductase subunit 6 [K00416]
* UQCRB (110195910): ubiquinol-cytochrome c reductase subunit 7 [K00417]
* UQCRQ (110211695): ubiquinol-cytochrome c reductase subunit 8 [K00418]
* 110201223: ubiquinol-cytochrome c reductase subunit 9 [K00419]
* UQCR10 (110215249): ubiquinol-cytochrome c reductase subunit 9 [K00419]
* UQCR11 (110223452): ubiquinol-cytochrome c reductase subunit 10 [K00420]
* GPX3 (110192887): glutathione peroxidase 3 [K00432; EC 1.11.1.9]
* GPX7 (110209352): glutathione peroxidase 7 [K00432; EC 1.11.1.9]
* GPX8 (110215575): probable glutathione peroxidase 8 isoform X1 [K00432; EC 1.11.1.9]
* GPX1 (110216904): LOW QUALITY PROTEIN: glutathione peroxidase 1 [K00432; EC 1.11.1.9]
* GPX2 (110220604): glutathione peroxidase 2 [K00432; EC 1.11.1.9]
* PIK3C3 (110207949): phosphatidylinositol 3-kinase catalytic subunit type 3 [K00914; EC 2.7.1.137]
* APAF1 (110221734): LOW QUALITY PROTEIN: apoptotic protease-activating factor 1 [K02084]
* ATP8 (4108295): ATP synthase F0 subunit 8 [K02125]
* ATP6 (4108294): ATP synthase F0 subunit 6 [K02126]
* ATP5PB (110218711): ATP synthase F(0) complex subunit B1, mitochondrial [K02127]
* ATP5MC2 (110194079): ATP synthase F(0) complex subunit C2, mitochondrial isoform X1 [K02128]
* 110196488: F-type H+-transporting ATPase subunit c [K02128]
* ATP5MC3 (110211591): ATP synthase F(0) complex subunit C3, mitochondrial isoform X1 [K02128]
* ATP5MC1 (110215697): ATP synthase F(0) complex subunit C1, mitochondrial [K02128]
* 110213720: F-type H+-transporting ATPase subunit 6 [K02131]
* ATP5PF (110214797): ATP synthase-coupling factor 6, mitochondrial [K02131]
* ATP5F1A (110207966): ATP synthase subunit alpha, mitochondrial [K02132]
* ATP5F1B (110210947): LOW QUALITY PROTEIN: ATP synthase subunit beta, mitochondrial [K02133; EC 7.1.2.2]
* ATP5F1D (110223475): ATP synthase subunit delta, mitochondrial [K02134]
* ATP5F1E (110205157): ATP synthase subunit epsilon, mitochondrial [K02135]
* ATP5F1C (110193350): ATP synthase subunit gamma, mitochondrial isoform X1 [K02136]
* 110208420: F-type H+-transporting ATPase subunit O [K02137]
* ATP5PO (110214903): ATP synthase subunit O, mitochondrial [K02137]
* ATP5PD (110219280): ATP synthase subunit d, mitochondrial [K02138]
* BAX (110219776): apoptosis regulator BAX [K02159]
* CASP3 (110222594): caspase-3 [K02187; EC 3.4.22.56]
* COX1 (4108296): cytochrome c oxidase subunit I [K02256; EC 7.1.1.9]
* COX2 (4108297): cytochrome c oxidase subunit II [K02261]
* COX3 (4108298): cytochrome c oxidase subunit III [K02262]
* COX4I1 (110210342): cytochrome c oxidase subunit 4 [K02263]
* COX4I2 (110211413): cytochrome c oxidase subunit 4 [K02263]
* COX5A (110213939): cytochrome c oxidase subunit 5a [K02264]
* COX5B (110206557): cytochrome c oxidase subunit 5b [K02265]
* 110221912: cytochrome c oxidase subunit 5b [K02265]
* COX6A2 (110220457): cytochrome c oxidase subunit 6a [K02266]
* COX6A1 (110222749): cytochrome c oxidase subunit 6a [K02266]
* COX6B1 (110202014): cytochrome c oxidase subunit 6b [K02267]
* COX6B2 (110219939): cytochrome c oxidase subunit 6b [K02267]
* COX6C (110196119): cytochrome c oxidase subunit 6c [K02268]
* 110202023: cytochrome c oxidase subunit 7a [K02270]
* 110202034: cytochrome c oxidase subunit 7a [K02270]
* COX7A2 (110217707): cytochrome c oxidase subunit 7a [K02270]
* COX7A2L (110218562): cytochrome c oxidase subunit 7a [K02270]
* COX7B (110193034): cytochrome c oxidase subunit 7b [K02271]
* COX7C (110222825): cytochrome c oxidase subunit 7c [K02272]
* COX8A (110223582): cytochrome c oxidase subunit 8 [K02273]
* PSMA1 (110221101): proteasome subunit alpha type-1 [K02725; EC 3.4.25.1]
* PSMA2 (110192987): proteasome subunit alpha type-2 [K02726; EC 3.4.25.1]
* PSMA3 (110208415): proteasome subunit alpha type-3 [K02727; EC 3.4.25.1]
* PSMA4 (110200630): proteasome subunit alpha type-4 [K02728; EC 3.4.25.1]
* PSMA5 (110218156): proteasome subunit alpha type-5 [K02729; EC 3.4.25.1]
* PSMA6 (110211798): proteasome subunit alpha type-6 isoform X1 [K02730; EC 3.4.25.1]
* PSMA8 (110195797): proteasome subunit alpha type-7-like isoform X1 [K02731; EC 3.4.25.1]
* PSMA7 (110205172): proteasome subunit alpha type-7 [K02731; EC 3.4.25.1]
* PSMB1 (110197975): proteasome subunit beta type-1 [K02732; EC 3.4.25.1]
* PSMB2 (110206371): proteasome subunit beta type-2 [K02734; EC 3.4.25.1]
* PSMB3 (110215914): proteasome subunit beta type-3 [K02735; EC 3.4.25.1]
* PSMB4 (110220923): proteasome subunit beta type-4 [K02736; EC 3.4.25.1]
* PSMB5 (110191995): LOW QUALITY PROTEIN: proteasome subunit beta type-5 [K02737; EC 3.4.25.1]
* PSMB6 (110194403): proteasome subunit beta type-6 [K02738; EC 3.4.25.1]
* PSMB7 (110194956): proteasome subunit beta type-7 [K02739; EC 3.4.25.1]
* POLR2A (110194292): LOW QUALITY PROTEIN: DNA-directed RNA polymerase II subunit RPB1 [K03006; EC 2.7.7.6]
* POLR2L (110202964): DNA-directed RNA polymerases I, II, and III subunit RPABC5 [K03007]
* 110216369: DNA-directed RNA polymerases I, II, and III subunit RPABC5-like [K03007]
* POLR2J (110221199): DNA-directed RNA polymerase II subunit RPB11-a [K03008]
* POLR2K (110196162): DNA-directed RNA polymerases I, II, and III subunit RPABC4 [K03009]
* POLR2B (110200164): DNA-directed RNA polymerase II subunit RPB2 [K03010; EC 2.7.7.6]
* POLR2C (110193660): DNA-directed RNA polymerase II subunit RPB3 [K03011]
* POLR2D (110194684): LOW QUALITY PROTEIN: DNA-directed RNA polymerase II subunit RPB4 [K03012]
* POLR2E (110223405): DNA-directed RNA polymerases I, II, and III subunit RPABC1 isoform X1 [K03013]
* POLR2F (110205771): DNA-directed RNA polymerases I, II, and III subunit RPABC2 isoform X1 [K03014]
* POLR2G (110195555): DNA-directed RNA polymerase II subunit RPB7 [K03015]
* POLR2H (110221304): DNA-directed RNA polymerases I, II, and III subunit RPABC3 isoform X1 [K03016]
* POLR2I (110201951): DNA-directed RNA polymerase II subunit RPB9 isoform X1 [K03017]
* PSMD2 (110221248): 26S proteasome non-ATPase regulatory subunit 2 [K03028]
* PSMD14 (110220733): 26S proteasome non-ATPase regulatory subunit 14 isoform X1 [K03030]
* PSMD8 (110202455): 26S proteasome non-ATPase regulatory subunit 8 [K03031]
* PSMD1 (110198030): LOW QUALITY PROTEIN: 26S proteasome non-ATPase regulatory subunit 1 [K03032]
* PSMD3 (110215856): 26S proteasome non-ATPase regulatory subunit 3 [K03033]
* PSMD12 (110218285): 26S proteasome non-ATPase regulatory subunit 12 isoform X1 [K03035]
* PSMD11 (110192235): 26S proteasome non-ATPase regulatory subunit 11 isoform X1 [K03036]
* PSMD6 (110202295): 26S proteasome non-ATPase regulatory subunit 6 [K03037]
* PSMD7 (110210247): 26S proteasome regulatory subunit N8 [K03038]
* PSMD13 (110203710): 26S proteasome non-ATPase regulatory subunit 13 [K03039]
* PSMC2 (110206983): LOW QUALITY PROTEIN: 26S protease regulatory subunit 7 [K03061]
* PSMC1 (110217774): 26S protease regulatory subunit 4 [K03062]
* PSMC4 (110201617): 26S protease regulatory subunit 6B [K03063]
* PSMC6 (110199865): 26S protease regulatory subunit 10B [K03064]
* PSMC3 (110224015): 26S protease regulatory subunit 6A isoform X1 [K03065]
* PSMC5 (110215691): 26S protease regulatory subunit 8 isoform X1 [K03066]
* TBP (110197964): TATA-box-binding protein [K03120]
* TBPL2 (110208261): TATA box-binding protein-like protein 2 [K03120]
* TBPL1 (110208901): TATA box-binding protein-like protein 1 [K03120]
* TAF4B (110195803): LOW QUALITY PROTEIN: transcription initiation factor TFIID subunit 4B [K03129]
* TAF4 (110205173): LOW QUALITY PROTEIN: transcription initiation factor TFIID subunit 4 [K03129]
* TRAF2 (110205309): TNF receptor-associated factor 2 isoform X1 [K03173; EC 2.3.2.27]
* ND1 (4108302): NADH dehydrogenase subunit 1 [K03878; EC 7.1.1.2]
* ND2 (4108303): NADH dehydrogenase subunit 2 [K03879; EC 7.1.1.2]
* ND3 (4108304): NADH dehydrogenase subunit 3 [K03880; EC 7.1.1.2]
* ND4 (4108305): NADH dehydrogenase subunit 4 [K03881; EC 7.1.1.2]
* ND4L (4108306): NADH dehydrogenase subunit 4L [K03882; EC 7.1.1.2]
* ND5 (4108300): NADH dehydrogenase subunit 5 [K03883; EC 7.1.1.2]
* ND6 (4108301): NADH dehydrogenase subunit 6 [K03884; EC 7.1.1.2]
* NDUFS1 (110198504): NADH-ubiquinone oxidoreductase 75 kDa subunit, mitochondrial [K03934; EC 7.1.1.2]
* NDUFS2 (110197936): LOW QUALITY PROTEIN: NADH dehydrogenase [ubiquinone] iron-sulfur protein 2, mitochondrial [K03935; EC 7.1.1.2]
* NDUFS3 (110224032): NADH dehydrogenase [ubiquinone] iron-sulfur protein 3, mitochondrial [K03936; EC 7.1.1.2]
* 110213343: NADH dehydrogenase (ubiquinone) Fe-S protein 4 [K03937]
* NDUFS4 (110216203): NADH dehydrogenase [ubiquinone] iron-sulfur protein 4, mitochondrial [K03937]
* NDUFS5 (110206320): NADH dehydrogenase [ubiquinone] iron-sulfur protein 5 [K03938]
* 110198946: NADH dehydrogenase (ubiquinone) Fe-S protein 6 [K03939]
* NDUFS6 (110201212): LOW QUALITY PROTEIN: NADH dehydrogenase [ubiquinone] iron-sulfur protein 6, mitochondrial [K03939]
* NDUFS7 (110223462): NADH dehydrogenase [ubiquinone] iron-sulfur protein 7, mitochondrial isoform X1 [K03940; EC 7.1.1.2]
* NDUFS8 (110195346): NADH dehydrogenase [ubiquinone] iron-sulfur protein 8, mitochondrial [K03941; EC 7.1.1.2]
* NDUFV1 (110195468): LOW QUALITY PROTEIN: NADH dehydrogenase [ubiquinone] flavoprotein 1, mitochondrial [K03942; EC 7.1.1.2]
* NDUFV2 (110207769): LOW QUALITY PROTEIN: NADH dehydrogenase [ubiquinone] flavoprotein 2, mitochondrial [K03943; EC 7.1.1.2]
* NDUFV3 (110199159): NADH dehydrogenase [ubiquinone] flavoprotein 3, mitochondrial [K03944]
* 110196432: NADH dehydrogenase (ubiquinone) 1 alpha subcomplex subunit 1 [K03945]
* NDUFA1 (110200038): NADH dehydrogenase [ubiquinone] 1 alpha subcomplex subunit 1 [K03945]
* NDUFA2 (110220951): NADH dehydrogenase [ubiquinone] 1 alpha subcomplex subunit 2 [K03946]
* NDUFA3 (110219908): NADH dehydrogenase [ubiquinone] 1 alpha subcomplex subunit 3 [K03947]
* COXFA4L2 (110210967): NADH dehydrogenase [ubiquinone] 1 alpha subcomplex subunit 4-like 2 [K03948]
* COXFA4 (110217602): cytochrome c oxidase subunit NDUFA4 [K03948]
* NDUFA5 (110194181): NADH dehydrogenase [ubiquinone] 1 alpha subcomplex subunit 5 [K03949]
* NDUFA6 (110205861): NADH dehydrogenase [ubiquinone] 1 alpha subcomplex subunit 6 [K03950]
* NDUFA7 (110202106): NADH dehydrogenase [ubiquinone] 1 alpha subcomplex subunit 7 [K03951]
* NDUFA8 (110194955): NADH dehydrogenase [ubiquinone] 1 alpha subcomplex subunit 8 [K03952]
* NDUFA9 (110218727): NADH dehydrogenase [ubiquinone] 1 alpha subcomplex subunit 9, mitochondrial [K03953]
* NDUFA10 (110198841): NADH dehydrogenase [ubiquinone] 1 alpha subcomplex subunit 10, mitochondrial [K03954]
* NDUFAB1 (110214596): acyl carrier protein, mitochondrial [K03955]
* NDUFA11 (110197455): NADH dehydrogenase [ubiquinone] 1 alpha subcomplex subunit 11 [K03956]
* NDUFB1 (110204385): NADH dehydrogenase [ubiquinone] 1 beta subcomplex subunit 1 [K03957]
* NDUFB2 (110216136): NADH dehydrogenase [ubiquinone] 1 beta subcomplex subunit 2, mitochondrial [K03958]
* NDUFB3 (110197231): NADH dehydrogenase [ubiquinone] 1 beta subcomplex subunit 3 [K03959]
* NDUFB4 (110208079): NADH dehydrogenase [ubiquinone] 1 beta subcomplex subunit 4 [K03960]
* NDUFB5 (110204606): NADH dehydrogenase [ubiquinone] 1 beta subcomplex subunit 5, mitochondrial [K03961]
* NDUFB6 (110200844): NADH dehydrogenase [ubiquinone] 1 beta subcomplex subunit 6 [K03962]
* NDUFB7 (110203437): NADH dehydrogenase [ubiquinone] 1 beta subcomplex subunit 7 [K03963]
* NDUFB8 (110194368): NADH dehydrogenase [ubiquinone] 1 beta subcomplex subunit 8, mitochondrial isoform X1 [K03964]
* NDUFB9 (110193323): NADH dehydrogenase [ubiquinone] 1 beta subcomplex subunit 9 [K03965]
* NDUFB10 (110222053): NADH dehydrogenase [ubiquinone] 1 beta subcomplex subunit 10 [K03966]
* NDUFC1 (110194911): NADH dehydrogenase [ubiquinone] 1 subunit C1, mitochondrial [K03967]
* BDNF (110202027): brain-derived neurotrophic factor isoform X1 [K04355]
* CASP8 (110197193): caspase-8 [K04398; EC 3.4.22.61]
* CASP9 (110198824): caspase-9 [K04399; EC 3.4.22.62]
* MAP3K10 (110202681): mitogen-activated protein kinase kinase kinase 10 [K04418; EC 2.7.11.25]
* MAP3K5 (110208922): mitogen-activated protein kinase kinase kinase 5 [K04426; EC 2.7.11.25]
* MAP2K7 (110202112): dual specificity mitogen-activated protein kinase kinase 7 isoform X1 [K04431; EC 2.7.12.2]
* MAPK10 (110209710): mitogen-activated protein kinase 10 isoform X1 [K04440; EC 2.7.11.24]
* MAPK8 (110215514): mitogen-activated protein kinase 8 isoform X1 [K04440; EC 2.7.11.24]
* MAPK9 (110216709): mitogen-activated protein kinase 9 isoform X1 [K04440; EC 2.7.11.24]
* TP53 (110194271): cellular tumor antigen p53 [K04451]
* EP300 (110205826): LOW QUALITY PROTEIN: histone acetyltransferase p300 [K04498; EC 2.3.1.48]
* CREBBP (110214481): LOW QUALITY PROTEIN: CREB-binding protein [K04498; EC 2.3.1.48]
* HTT (110212213): huntingtin [K04533]
* HIP1 (110221320): huntingtin interacting protein 1 [K04559]
* STX1A (110221325): syntaxin-1A [K04560]
* SOD2 (110208604): superoxide dismutase, Fe-Mn family [K04564; EC 1.15.1.1]
* SOD1 (110214887): superoxide dismutase, Cu-Zn family [K04565; EC 1.15.1.1]
* GRM5 (110213450): metabotropic glutamate receptor 5 isoform X1 [K04604]
* GNAQ (110214560): guanine nucleotide-binding protein G(q) subunit alpha [K04634]
* IFT57 (110217501): intraflagellar transport protein 57 homolog [K04638]
* CLTA (110220450): clathrin light chain A isoform X1 [K04644]
* CLTB (110216800): clathrin light chain B [K04645]
* CLTC (110212051): clathrin heavy chain 1 isoform X1 [K04646]
* CLTCL1 (110215136): clathrin heavy chain 2 isoform X1 [K04646]
* DCTN1 (110220969): LOW QUALITY PROTEIN: dynactin subunit 1 [K04648]
* SP1 (110194006): transcription factor Sp1 [K04684]
* CACNA1B (110205247): LOW QUALITY PROTEIN: voltage-dependent N-type calcium channel subunit alpha-1B [K04849]
* ITPR1 (110195613): inositol 1,4,5-trisphosphate receptor type 1 isoform X1 [K04958]
* KCNJ10 (110203105): potassium inwardly-rectifying channel subfamily J member 10 [K05003]
* GRIA1 (110202335): glutamate receptor 1 [K05197]
* GRIA2 (110213704): glutamate receptor 2 [K05198]
* GRIA3 (110200953): glutamate receptor 3 isoform X1 [K05199]
* GRIA4 (110214998): glutamate receptor 4 [K05200]
* GRIN1 (110205260): glutamate receptor ionotropic, NMDA 1 isoform X1 [K05208]
* GRIN2B (110218783): LOW QUALITY PROTEIN: glutamate receptor ionotropic, NMDA 2B [K05210]
* SLC1A2 (110192638): LOW QUALITY PROTEIN: excitatory amino acid transporter 2 [K05613]
* SLC1A3 (110214839): excitatory amino acid transporter 1 [K05614]
* TGM2 (110211442): transglutaminase 2 [K05625; EC 2.3.2.13]
* PLCB3 (110195440): LOW QUALITY PROTEIN: 1-phosphatidylinositol 4,5-bisphosphate phosphodiesterase beta-3 [K05858; EC 3.1.4.11]
* PLCB1 (110207938): 1-phosphatidylinositol 4,5-bisphosphate phosphodiesterase beta-1 isoform X1 [K05858; EC 3.1.4.11]
* PLCB4 (110207974): 1-phosphatidylinositol 4,5-bisphosphate phosphodiesterase beta-4 isoform X1 [K05858; EC 3.1.4.11]
* PLCB2 (110223673): 1-phosphatidylinositol 4,5-bisphosphate phosphodiesterase beta-2 isoform X1 [K05858; EC 3.1.4.11]
* VDAC1 (110211722): voltage-dependent anion-selective channel protein 1 [K05862]
* SLC25A31 (110209837): ADP/ATP translocase 4 [K05863]
* SLC25A6 (110212779): ADP/ATP translocase 3 [K05863]
* 110220099: LOW QUALITY PROTEIN: ADP/ATP translocase 3-like [K05863]
* SLC25A4 (110222593): ADP/ATP translocase 1 [K05863]
* CREB1 (110223284): cyclic AMP-responsive element-binding protein 1 isoform X1 [K05870]
* HDAC1 (110206263): histone deacetylase 1 [K06067; EC 3.5.1.98]
* HDAC2 (110222906): histone deacetylase 2 [K06067; EC 3.5.1.98]
* ADRM1 (110205179): proteasomal ubiquitin receptor ADRM1 isoform X1 [K06691]
* PSMD9 (110196852): 26S proteasome non-ATPase regulatory subunit 9 [K06693]
* PPARGC1A (110212474): alpha peroxisome proliferator-activated receptor gamma coactivator 1-alpha [K07202]
* MTOR (110199207): LOW QUALITY PROTEIN: serine/threonine-protein kinase mTOR [K07203; EC 2.7.11.1]
* TUBA1B (110194029): tubulin alpha-1B chain [K07374]
* TUBA1A (110194030): tubulin alpha-1A chain [K07374]
* TUBA1C (110194031): tubulin alpha-1C chain [K07374]
* 110215276: tubulin alpha-3 chain isoform X1 [K07374]
* 110215278: LOW QUALITY PROTEIN: tubulin alpha-3 chain-like [K07374]
* TUBA8 (110218691): tubulin alpha-8 chain [K07374]
* 110219406: LOW QUALITY PROTEIN: tubulin alpha-4A chain-like [K07374]
* 110219478: LOW QUALITY PROTEIN: tubulin alpha-1D chain-like [K07374]
* 110219648: tubulin alpha-8 chain isoform X1 [K07374]
* TUBB4A (110197482): tubulin beta-4A chain [K07375]
* TUBB (110199409): LOW QUALITY PROTEIN: tubulin beta chain [K07375]
* TUBB2A (110201154): tubulin beta-2A chain [K07375]
* TUBB2B (110201159): tubulin beta-2B chain isoform X1 [K07375]
* TUBB1 (110205155): tubulin beta-1 chain [K07375]
* TUBB4B (110205277): tubulin beta-4B chain [K07375]
* TUBB6 (110207792): tubulin beta-6 chain [K07375]
* TUBB3 (110210483): tubulin beta-3 chain [K07375]
* ULK2 (110222180): serine/threonine-protein kinase ULK2 [K08269; EC 2.7.11.1]
* ATG13 (110224010): autophagy-related protein 13 [K08331]
* PIK3R4 (110209068): phosphoinositide-3-kinase, regulatory subunit 4 [K08333; EC 2.7.11.1]
* BECN1 (110198380): beclin [K08334]
* PPARG (110204887): peroxisome proliferator-activated receptor gamma isoform X1 [K08530]
* 110203137: cytochrome c [K08738]
* CYCS (110213139): cytochrome c [K08738]
* 110218003: cytochrome c [K08738]
* 110218411: cytochrome c [K08738]
* ERN1 (110219285): serine/threonine-protein kinase/endoribonuclease IRE1 isoform X1 [K08852; EC 2.7.11.1, 3.1.26.-]
* CREB5 (110213063): cyclic AMP-responsive element-binding protein 5 isoform X1 [K09047]
* CREB3L3 (110197489): cyclic AMP-responsive element-binding protein 3-like protein 3 isoform X1 [K09048]
* CREB3 (110201451): cyclic AMP-responsive element-binding protein 3 isoform X1 [K09048]
* CREB3L4 (110211994): cyclic AMP-responsive element-binding protein 3-like protein 4 isoform X1 [K09048]
* CREB3L2 (110216252): cyclic AMP-responsive element-binding protein 3-like protein 2 isoform X1 [K09048]
* CREB3L1 (110224036): cyclic AMP-responsive element-binding protein 3-like protein 1 [K09048]
* REST (110200152): RE1-silencing transcription factor [K09222]
* PPIF (110221475): peptidyl-prolyl isomerase F (cyclophilin D) [K09565; EC 5.2.1.8]
* BBC3 (110202397): bcl-2-binding component 3 isoform X1 [K10132]
* KIF5C (110207171): kinesin heavy chain [K10396; EC 5.6.1.3]
* KIF5A (110210979): LOW QUALITY PROTEIN: kinesin heavy chain [K10396; EC 5.6.1.3]
* KIF5B (110211255): kinesin-1 heavy chain isoform X1 [K10396; EC 5.6.1.3]
* KLC2 (110195476): kinesin light chain 2 [K10407]
* KLC1 (110197326): kinesin light chain 1 isoform X1 [K10407]
* KLC4 (110201301): kinesin light chain 4 [K10407]
* KLC3 (110203644): kinesin light chain 3 [K10407]
* DNAH3 (110193504): LOW QUALITY PROTEIN: dynein heavy chain 3, axonemal [K10408]
* DNAH9 (110193881): LOW QUALITY PROTEIN: dynein heavy chain 9, axonemal [K10408]
* DNAH17 (110193960): dynein heavy chain 17, axonemal isoform X1 [K10408]
* DNAH2 (110194406): dynein heavy chain 2, axonemal isoform X1 [K10408]
* DNAH12 (110195984): dynein heavy chain 12, axonemal isoform X1 [K10408]
* DNAH6 (110196338): dynein heavy chain 6, axonemal [K10408]
* DNAH10 (110196833): LOW QUALITY PROTEIN: dynein heavy chain 10, axonemal [K10408]
* DNAH1 (110197565): LOW QUALITY PROTEIN: dynein heavy chain 1, axonemal [K10408]
* DNAH14 (110205438): LOW QUALITY PROTEIN: dynein heavy chain 14, axonemal [K10408]
* DNAH11 (110213051): dynein heavy chain 11, axonemal isoform X1 [K10408]
* DNAH7 (110213247): dynein heavy chain 7, axonemal isoform X1 [K10408]
* DNAH8 (110217270): LOW QUALITY PROTEIN: dynein heavy chain 8, axonemal [K10408]
* DNAH5 (110223247): dynein heavy chain 5, axonemal isoform X1 [K10408]
* DNAI1 (110194544): dynein intermediate chain 1, axonemal isoform X1 [K10409]
* DNALI1 (110206344): axonemal dynein light intermediate polypeptide 1 isoform X1 [K10410]
* DNAL1 (110208354): dynein light chain 1, axonemal isoform X1 [K10411]
* DNAL4 (110205792): dynein light chain 4, axonemal [K10412]
* DCTN2 (110210976): dynactin subunit 2 isoform X1 [K10424]
* DCTN3 (110194562): dynactin subunit 3 [K10425]
* DCTN4 (110192852): dynactin subunit 4 [K10426]
* DCTN5 (110202447): dynactin subunit 5 isoform X1 [K10427]
* DCTN6 (110222990): LOW QUALITY PROTEIN: dynactin subunit 6 [K10428]
* SEM1 (110217633): 26S proteasome complex subunit SEM1 [K10881]
* DNAI2 (110219360): dynein intermediate chain 2, axonemal [K11143]
* NDUFB11 (110217509): LOW QUALITY PROTEIN: NADH dehydrogenase [ubiquinone] 1 beta subcomplex subunit 11, mitochondrial [K11351]
* NDUFA12 (110221795): NADH dehydrogenase [ubiquinone] 1 alpha subcomplex subunit 12 [K11352]
* NDUFA13 (110196178): NADH dehydrogenase [ubiquinone] 1 alpha subcomplex subunit 13 [K11353]
* SIN3A (110213985): LOW QUALITY PROTEIN: paired amphipathic helix protein Sin3a [K11644]
* AP2A2 (110202989): LOW QUALITY PROTEIN: AP-2 complex subunit alpha-2 [K11824]
* AP2A1 (110219786): AP-2 complex subunit alpha-1 isoform X1 [K11824]
* AP2B1 (110221387): AP-2 complex subunit beta-1 [K11825]
* AP2M1 (110221202): AP-2 complex subunit mu-1 [K11826]
* AP2S1 (110202370): AP-2 complex subunit sigma-1 [K11827]
* DLG4 (110194304): discs large protein 4 [K11828]
* RCOR1 (110197340): REST corepressor 1 [K11829]
* TFAM (110216443): transcription factor A, mitochondrial [K11830]
* NRF1 (110219165): nuclear respiratory factor 1 [K11831]
* VDAC2 (110221481): voltage-dependent anion-selective channel protein 2 [K15040]
* VDAC3 (110196425): voltage-dependent anion-selective channel protein 3 isoform X1 [K15041]
* ACTR1A (110194926): alpha-centractin isoform X1 [K16575]
* ACTR1B (110206556): beta-centractin [K16575]
* ACTR10 (110208411): actin-related protein 10 [K16576]
* RB1CC1 (110221355): RB1-inducible coiled-coil protein 1 isoform X1 [K17589]
* ATG14 (110208398): beclin 1-associated autophagy-related key regulator [K17889]
* ATG2A (110195313): autophagy-related protein 2 [K17906]
* ATG2B (110222372): autophagy-related protein 2 [K17906]
* WIPI1 (110218293): autophagy-related protein 18 [K17908]
* WIPI2 (110223111): autophagy-related protein 18 [K17908]
* AMBRA1 (110224007): activating molecule in BECN1-regulated autophagy protein 1 [K17985]
* ATG101 (110194054): autophagy-related protein 101 [K19730]
* NRBF2 (110216410): nuclear receptor-binding factor 2 [K21246]
* ULK1 (110220320): serine/threonine-protein kinase ULK1 [K21357; EC 2.7.11.1]
